A KEGG organism pathway
Organism: Bufo gargarizans (Asiatic toad) (Eukaryotes > Animals > Amphibians > Anura)
Derived from the reference map by orthology, which does not show that the pathway is active here.

[Genes]
  DYNC1H1 (122921598): cytoplasmic dynein 1 heavy chain 1 isoform X1 [K10413]
  DYNC2H1 (122930541): cytoplasmic dynein 2 heavy chain 1 isoform X1 [K10414]
  DYNC1I2 (122944667): cytoplasmic dynein 1 intermediate chain 2 isoform X1 [K10415]
  DYNC1I1 (122938943): cytoplasmic dynein 1 intermediate chain 1 [K10415]
  DYNC1LI1 (122938058): cytoplasmic dynein 1 light intermediate chain 1 isoform X1 [K10416]
  DYNC1LI2 (122920340): cytoplasmic dynein 1 light intermediate chain 2 [K10416]
  DYNC2LI1 (122935709): cytoplasmic dynein 2 light intermediate chain 1 [K10417]
  DYNLL1 (122934178): dynein light chain 1, cytoplasmic [K10418]
  DYNLL2 (122932781): dynein light chain 2, cytoplasmic [K10418]
  DYNLRB1 (122942352): dynein light chain roadblock-type 1 [K10419]
  122920729: dynein light chain roadblock-type 2 [K10419]
  122920781: dynein light chain roadblock-type 2 [K10419]
  DYNLT1 (122934917): dynein light chain Tctex-type 1 [K10420]
  122943170: dynein light chain Tctex-type 1-like [K10420]
  DYNLT4 (122943340): dynein light chain Tctex-type 4 isoform X1 [K25420]
  DYNLT5 (122943998): dynein light chain Tctex-type 5 [K25421]
  DNAH10 (122934625): dynein axonemal heavy chain 10 [K10408]
  DNAH1 (122943269): LOW QUALITY PROTEIN: dynein axonemal heavy chain 1 [K10408]
  DNAH8 (122935316): dynein axonemal heavy chain 8 [K10408]
  DNAH14 (122936005): LOW QUALITY PROTEIN: dynein axonemal heavy chain 14 [K10408]
  DNAH12 (122944241): LOW QUALITY PROTEIN: dynein axonemal heavy chain 12 [K10408]
  DNAH7 (122944443): dynein axonemal heavy chain 7 isoform X1 [K10408]
  DNAH11 (122938006): LOW QUALITY PROTEIN: dynein axonemal heavy chain 11 [K10408]
  DNAH6 (122945405): dynein axonemal heavy chain 6 [K10408]
  DNAH3 (122945428): dynein axonemal heavy chain 3 [K10408]
  122939661: dynein axonemal heavy chain 5-like [K10408]
  DNAH9 (122940169): dynein axonemal heavy chain 9 [K10408]
  DNAH2 (122927243): dynein axonemal heavy chain 2 [K10408]
  122930753: dynein axonemal intermediate chain 1-like [K10409]
  122938256: dynein axonemal intermediate chain 1-like [K10409]
  DNAI2 (122941824): dynein axonemal intermediate chain 2 [K11143]
  DNAI3 (122943141): dynein axonemal intermediate chain 3 [K24722]
  DNAI4 (122943831): dynein axonemal intermediate chain 4 [K24723]
  DNALI1 (122932704): axonemal dynein light intermediate polypeptide 1 [K10410]
  122921830: dynein axonemal light chain 1 isoform X1 [K10411]
  122921845: dynein axonemal light chain 1-like isoform X1 [K10411]
  DNAL4 (122943989): dynein axonemal light chain 4 [K10412]
  122938890: dynactin subunit 1 isoform X1 [K04648]
  122938959: dynactin subunit 1 isoform X1 [K04648]
  DCTN2 (122932101): dynactin subunit 2 isoform X1 [K10424]
  122938247: dynactin subunit 3-like [K10425]
  DCTN3 (122938260): dynactin subunit 3 [K10425]
  DCTN4 (122928369): dynactin subunit 4 isoform X1 [K10426]
  122944475: dynactin subunit 5 [K10427]
  122944738: dynactin subunit 5 [K10427]
  DCTN6 (122945457): dynactin subunit 6 [K10428]
  ACTR1A (122939883): alpha-centractin [K16575]
  ACTR10 (122921935): actin-related protein 10 [K16576]
  CAPZA2 (122927946): F-actin-capping protein subunit alpha-2 [K10364]
  CAPZA1 (122930265): F-actin-capping protein subunit alpha-1 [K10364]
  122924085: F-actin-capping protein subunit beta isoform X1 [K10365]
  BICDL1 (122924387): BICD family-like cargo adapter 1 [K16756]
  HOOK3 (122920874): protein Hook homolog 3 isoform X1 [K16536]
  122944743: tubulin alpha chain [K07374]
  122944912: tubulin alpha-1A chain-like [K07374]
  122931176: tubulin alpha chain [K07374]
  122945792: tubulin alpha-1A chain-like [K07374]
  122931904: tubulin alpha-1A chain [K07374]
  TUBA1B (122932383): tubulin alpha-1B chain [K07374]
  TUBA8 (122926575): tubulin alpha-8 chain [K07374]
  122932713: tubulin alpha-8 chain [K07374]
  TUBA3E (122946864): tubulin alpha-3E chain [K07374]
  122927796: tubulin alpha-3 chain [K07374]
  122944911: tubulin alpha-1A chain-like [K07374]
  122945326: tubulin alpha-1A chain-like [K07374]
  122937746: tubulin beta-2 chain [K07375]
  TUBB4B (122945956): tubulin beta-4B chain [K07375]
  TUBB (122945968): tubulin beta chain [K07375]
  TUBB6 (122939590): tubulin beta-6 chain [K07375]
  TUBB1 (122940223): tubulin beta-1 chain [K07375]
  TUBB3 (122920870): tubulin beta-3 chain isoform X1 [K07375]
  TUBG1 (122941059): tubulin gamma-1 chain [K10389]
  TUBD1 (122932082): tubulin delta chain [K10390]
  TUBE1 (122935697): tubulin epsilon chain [K10391]
  KIF5B (122937708): kinesin-1 heavy chain [K10396; EC 5.6.1.3]
  KIF5C (122944796): LOW QUALITY PROTEIN: kinesin heavy chain [K10396; EC 5.6.1.3]
  KIF5A (122932068): kinesin heavy chain [K10396; EC 5.6.1.3]
  KLC1 (122921604): kinesin light chain 1 isoform X1 [K10407]
  KIF3A (122928218): kinesin-like protein KIF3A isoform X1 [K10394]
  KIF3B (122941456): kinesin-like protein KIF3B [K20196]
  KIFAP3 (122944488): kinesin-associated protein 3 [K25388]
  KIF3C (122935825): kinesin-like protein KIF3C [K20197]
  KIF17 (122927037): kinesin-like protein KIF17 [K20198]
  KIF1B (122928813): kinesin-like protein KIF1B isoform X1 [K10392]
  KIF1C (122926965): kinesin-like protein KIF1C [K10392]
  KIF1A (122933713): kinesin-like protein KIF1A isoform X1 [K10392]
  KIF13B (122935121): kinesin-like protein KIF13B isoform X1 [K17914]
  KIF13A (122939565): kinesin-like protein KIF13A isoform X1 [K17914]
  122933241: interferon-induced very large GTPase 1-like isoform X1 [K17914]
  KIF14 (122943307): LOW QUALITY PROTEIN: kinesin-like protein KIF14 [K17915]
  122919829: kinesin-like protein KIF14 [K17915]
  KIF16B (122934134): kinesin-like protein KIF16B isoform X1 [K17916]
  STARD9 (122921279): stAR-related lipid transfer protein 9 [K16491]
  KIF4A (122946669): chromosome-associated kinesin KIF4A [K10395]
  KIF7 (122927547): kinesin-like protein KIF7 isoform X1 [K18806]
  KIF21A (122927893): kinesin-like protein KIF21A isoform X1 [K24185]
  122931583: kinesin-like protein KIF21B [K24185]
  KIF27 (122932987): kinesin-like protein KIF27 [K24186]
  KIF11 (122941560): kinesin-like protein KIF11 [K10398]
  KIF20A (122928116): kinesin-like protein KIF20A isoform X1 [K10402]
  122938219: kinesin-like protein KIF20A [K10402]
  KIF20B (122941540): kinesin-like protein KIF20B isoform X1 [K10402]
  KIF23 (122927475): kinesin-like protein KIF23 isoform X1 [K17387]
  122944233: centromere-associated protein E-like isoform X1 [K11498]
  CENPE (122926235): centromere-associated protein E [K11498]
  122920060: kinesin-like protein KIF18A [K10401]
  122920662: kinesin-like protein KIF18A [K10401]
  122926691: kinesin-like protein KIF18B [K26156]
  122945468: kinesin-like protein KIF19 [K26157]
  KIF19 (122941269): kinesin-like protein KIF19 [K26157]
  KIF6 (122932268): kinesin-like protein KIF6 isoform X1 [K10397]
  122923136: kinesin-like protein KIF22 isoform X1 [K10403]
  122923142: kinesin-like protein KIF22 [K10403]
  122944496: kinesin-like protein KIF22 isoform X1 [K10403]
  122945273: kinesin-like protein KIF22 isoform X1 [K10403]
  KIF26A (122922006): LOW QUALITY PROTEIN: kinesin-like protein KIF26A [K10404]
  KIF26B (122935023): kinesin-like protein KIF26B [K10404]
  KIF15 (122938852): kinesin-like protein KIF15 isoform X1 [K10400]
  KIF2C (122943592): kinesin-like protein KIF2C isoform X1 [K10393]
  KIF2A (122924759): kinesin-like protein KIF2A isoform X1 [K10393]
  KIF24 (122924815): kinesin-like protein KIF24 isoform X1 [K10393]
  KIFC1 (122946583): kinesin-like protein KIFC1 isoform X1 [K10405; EC 5.6.1.4]
  KIFC3 (122923342): kinesin-like protein KIFC3 [K10406]
  MYO1H (122923192): unconventional myosin-Ih [K10356]
  MYO1B (122944487): unconventional myosin-Ib isoform X1 [K10356]
  MYO1C (122930446): unconventional myosin-Ic isoform X1 [K10356]
  MYO1A (122931262): unconventional myosin-Ia [K10356]
  122939519: unconventional myosin-Id-like [K10356]
  122946477: unconventional myosin-If-like isoform X1 [K10356]
  MYO1D (122940674): unconventional myosin-Id [K10356]
  MYO1E (122927659): unconventional myosin-Ie [K10356]
  122923805: myosin-IIIa-like [K08834; EC 2.7.11.1]
  MYO3B (122945367): myosin-IIIb [K08834; EC 2.7.11.1]
  MYO5C (122923096): unconventional myosin-Vc [K10357]
  MYO5B (122930019): LOW QUALITY PROTEIN: unconventional myosin-Vb [K10357]
  MYO5A (122927636): unconventional myosin-Va isoform X1 [K10357]
  MYO6 (122934664): unconventional myosin-VI isoform X1 [K10358]
  MYO7A (122930936): unconventional myosin-VIIa isoform X1 [K10359]
  MYO7B (122934994): unconventional myosin-VIIb isoform X1 [K21868]
  MYO9B (122920591): unconventional myosin-IXb isoform X1 [K10360]
  MYO9A (122927711): unconventional myosin-IXa isoform X1 [K10360]
  122945833: unconventional myosin-X-like [K12559]
  MYO10 (122939675): unconventional myosin-X [K12559]
  MYO15B (122941971): myosin XVB [K10361]
  MYO15A (122945506): unconventional myosin-XV [K10361]
  MYO16 (122931495): unconventional myosin-XVI [K17481]
  MYO18A (122930352): unconventional myosin-XVIIIa isoform X1 [K10362]
  122930354: unconventional myosin-XVIIIa-like isoform X1 [K10362]
  MYO18B (122924361): unconventional myosin-XVIIIb [K10362]
  MYO19 (122931615): unconventional myosin-XIX [K25838]
  122939890: myosin-4 [K24220]
  MYH15 (122931092): myosin-15 [K24220]
  122945959: myosin-4-like [K24220]
  MYH7B (122940014): LOW QUALITY PROTEIN: myosin-7B [K24220]
  122946721: myosin-4-like [K24220]
  122946722: myosin-4-like [K24220]
  122940394: myosin-1B-like [K24220]
  122923509: myosin-7 [K17751]
  122923525: myosin-6 isoform X1 [K17751]
  122928993: myosin-10-like isoform X1 [K10352]
  MYH9 (122944012): myosin-9 [K10352]
  MYH11 (122944451): myosin-11 isoform X1 [K10352]
  MYH10 (122940249): myosin-10 isoform X1 [K10352]
  MYL1 (122944788): myosin light chain 1/3, skeletal muscle isoform isoform X1 [K05738]
  122922870: myosin light chain 3-like [K12749]
  122939246: myosin light chain 3-like [K12749]
  MYL4 (122940868): myosin light chain 4 [K12750]
  122933436: myosin light polypeptide 6 isoform X1 [K12751]
  MYL2 (122934995): myosin regulatory light chain 2, ventricular/cardiac muscle isoform [K10351]
  MYL7 (122927385): myosin regulatory light chain 2, atrial isoform [K12754]
  MYL9 (122941730): myosin regulatory light polypeptide 9 [K12755]
  MYL10 (122922782): myosin regulatory light chain 10 [K12756]
  122937769: myosin regulatory light chain RLC-A [K12757]
  122920171: actin, alpha skeletal muscle 3 [K10354]
  ACTA2 (122940012): actin, aortic smooth muscle [K12313]
  122924331: actin, alpha cardiac muscle 1 [K12314]
  ACTC1 (122921503): actin, alpha cardiac muscle 1 [K12314]
  ACTRT3 (122933741): LOW QUALITY PROTEIN: actin-related protein T3 [K12314]
  122934088: actin, alpha cardiac muscle 2 [K12314]
  ACTB (122944482): actin, cytoplasmic 1 [K05692]
  ACTG1 (122939974): actin, cytoplasmic 2 [K05692]
  122935926: troponin C, slow skeletal and cardiac muscles-like [K05865]
  TNNC1 (122923360): troponin C, slow skeletal and cardiac muscles [K05865]
  122926458: troponin I, slow skeletal muscle-like [K10371]
  TNNI1 (122933293): troponin I, slow skeletal muscle isoform X1 [K10371]
  TNNT1 (122928656): troponin T, slow skeletal muscle isoform X1 [K10372]
  TNNC2 (122940876): troponin C, skeletal muscle isoform X1 [K12042]
  TNNI2 (122920958): troponin I, fast skeletal muscle [K12043]
  TNNT3 (122921125): troponin T, fast skeletal muscle isoform X1 [K12046]
  TNNI3 (122928655): troponin I, cardiac muscle isoform X1 [K12044]
  122933273: troponin T, cardiac muscle isoforms-like [K12045]
  122922586: tropomyosin alpha-4 chain-like isoform X1 [K09290]
  TPM1 (122927707): tropomyosin alpha-1 chain isoform X1 [K09290, K10373]
  TPM4 (122919644): tropomyosin alpha-4 chain isoform X1 [K10375]

Name of this pathway: Motor proteins - Bufo gargarizans (Asiatic toad)
KEGG pathway bgar04814
Class: Cellular Processes > Cell motility
